A KEGG organism pathway
Organism: Gallaecimonas kandeliae (Prokaryotes > Bacteria > Enterobacteria > Gallaecimonas)
The steps and any description are KEGG's general ones. This genome's genes are matched to them by orthology.

Reaction sequence 1:
1) L-Glutamate => L-Glutamyl 5-phosphate. ATP + L-Glutamate <=> ADP + L-Glutamyl 5-phosphate (R00239, EC 2.7.2.11). Catalysed by glutamate 5-kinase: proB (PVT67_06235), proB (PVT67_08090).
2) L-Glutamyl 5-phosphate => L-Glutamate 5-semialdehyde. L-Glutamate 5-semialdehyde + Orthophosphate + NADP+ <=> L-Glutamyl 5-phosphate + NADPH + H+ (R03313, EC 1.2.1.41). Catalysed by glutamate-5-semialdehyde dehydrogenase: PVT67_08095.
3) L-Glutamate 5-semialdehyde <=> (S)-1-Pyrroline-5-carboxylate. L-Glutamate 5-semialdehyde <=> (S)-1-Pyrroline-5-carboxylate + H2O (R03314). Non-enzymatic.
4) (S)-1-Pyrroline-5-carboxylate <=> L-Proline. L-Proline + NADP+ <=> (S)-1-Pyrroline-5-carboxylate + NADPH + H+ (R01251, EC 1.5.1.2). Catalysed by pyrroline-5-carboxylate reductase: proC (PVT67_02715).

Reaction sequence 2:
1) L-Proline => (S)-1-Pyrroline-5-carboxylate. L-Proline + Quinone <=> (S)-1-Pyrroline-5-carboxylate + Hydroquinone (R01253, EC 1.5.5.2). Catalysed by RHH-type transcriptional regulator, proline utilization regulon repressor / proline dehydrogenase / delta 1-pyrroline-5-carboxylate dehydrogenase: putA (PVT67_13945).
2) (S)-1-Pyrroline-5-carboxylate <=> L-Glutamate 5-semialdehyde. L-Glutamate 5-semialdehyde <=> (S)-1-Pyrroline-5-carboxylate + H2O (R03314). Non-enzymatic.
3) L-Glutamate 5-semialdehyde => L-Glutamate. L-Glutamate 5-semialdehyde + NADP+ + H2O <=> L-Glutamate + NADPH + H+ (R13148, EC 1.2.1.88). Catalysed by RHH-type transcriptional regulator, proline utilization regulon repressor / proline dehydrogenase / delta 1-pyrroline-5-carboxylate dehydrogenase: putA.

Reaction sequence 3 (genes listed for only part of it):
1) L-Arginine => N2-Succinyl-L-arginine. Succinyl-CoA + L-Arginine <=> CoA + N2-Succinyl-L-arginine (R00832, EC 2.3.1.109). Catalysed by arginine N-succinyltransferase: astA (PVT67_16500).
2) N2-Succinyl-L-arginine => N2-Succinyl-L-ornithine. N2-Succinyl-L-arginine + 2 H2O <=> N2-Succinyl-L-ornithine + CO2 + 2 Ammonia (R04189, EC 3.5.3.23). Catalysed by succinylarginine dihydrolase: astB (PVT67_06930).
3) N2-Succinyl-L-ornithine => N-Succinyl-L-glutamate 5-semialdehyde. Reaction R04217. No gene is listed for this step.
4) N-Succinyl-L-glutamate 5-semialdehyde => N-Succinyl-L-glutamate. N-Succinyl-L-glutamate 5-semialdehyde + NAD+ + H2O <=> N-Succinyl-L-glutamate + NADH + H+ (R05049, EC 1.2.1.71). Catalysed by succinylglutamic semialdehyde dehydrogenase: astD (PVT67_16495).
5) N-Succinyl-L-glutamate => L-Glutamate. N-Succinyl-L-glutamate + H2O <=> L-Glutamate + Succinate (R00411, EC 3.5.1.96). Catalysed by succinylglutamate desuccinylase: astE (PVT67_08170).

Reaction sequence 4 (genes listed for only part of it):
1) L-Arginine => Agmatine. L-Arginine <=> Agmatine + CO2 (R00566, EC 4.1.1.19). Catalysed by arginine decarboxylase: speA (PVT67_18365).
2) Agmatine => Putrescine. Reaction R01157. No gene is listed for this step.
3) New starting compound: S-Adenosyl-L-methionine => S-Adenosylmethioninamine. S-Adenosyl-L-methionine + H+ <=> S-Adenosylmethioninamine + CO2 (R00178, EC 4.1.1.50). Catalysed by S-adenosylmethionine decarboxylase: speD (PVT67_16450).
4) S-Adenosylmethioninamine + Putrescine => Spermidine. S-Adenosylmethioninamine + Putrescine <=> 5'-Methylthioadenosine + Spermidine (R01920, EC 2.5.1.16). Catalysed by spermidine synthase: PVT67_10180, speE (PVT67_18370).

Further reactions:
  (S)-1-Pyrroline-5-carboxylate <=> L-Proline. L-Proline + NAD+ <=> (S)-1-Pyrroline-5-carboxylate + NADH + H+ (R01248, EC 1.5.1.2). Catalysed by pyrroline-5-carboxylate reductase: proC.
  Agmatine => N-Carbamoylputrescine. Agmatine + H2O <=> N-Carbamoylputrescine + Ammonia (R01416, EC 3.5.3.12). Catalysed by agmatine deiminase: PVT67_07325, aguA (PVT67_13390).
  N-Carbamoylputrescine => Putrescine. N-Carbamoylputrescine + H2O <=> Putrescine + CO2 + Ammonia (R01152, EC 3.5.1.53). Catalysed by N-carbamoylputrescine amidase: PVT67_07320, aguB (PVT67_13385).
  Creatinine => N-Methylhydantoin. Creatinine + H2O <=> N-Methylhydantoin + Ammonia (R02922, EC 3.5.4.21). Catalysed by cytosine/creatinine deaminase: PVT67_17990.
  L-Glutamate 5-semialdehyde => L-Glutamate. L-Glutamate 5-semialdehyde + NAD+ + H2O <=> L-Glutamate + NADH + H+ (R00245, EC 1.2.1.88). Catalysed by RHH-type transcriptional regulator, proline utilization regulon repressor / proline dehydrogenase / delta 1-pyrroline-5-carboxylate dehydrogenase: putA.
  (S)-1-Pyrroline-5-carboxylate => L-Glutamate. (S)-1-Pyrroline-5-carboxylate + NAD+ + 2 H2O <=> L-Glutamate + NADH + H+ (R00707, EC 1.2.1.88). Catalysed by RHH-type transcriptional regulator, proline utilization regulon repressor / proline dehydrogenase / delta 1-pyrroline-5-carboxylate dehydrogenase: putA.
  L-Proline => Hydroxyproline. L-Proline + 2-Oxoglutarate + Oxygen <=> Hydroxyproline + Succinate + CO2 (R01252, EC 1.14.11.2). Catalysed by prolyl 4-hydroxylase: PVT67_00110.
  L-1-Pyrroline-3-hydroxy-5-carboxylate => Hydroxyproline. Hydroxyproline + NAD+ <=> L-1-Pyrroline-3-hydroxy-5-carboxylate + NADH + H+ (R03291, EC 1.5.1.2). Catalysed by pyrroline-5-carboxylate reductase: proC.
  L-1-Pyrroline-3-hydroxy-5-carboxylate => Hydroxyproline. Hydroxyproline + NADP+ <=> L-1-Pyrroline-3-hydroxy-5-carboxylate + NADPH + H+ (R03293, EC 1.5.1.2). Catalysed by pyrroline-5-carboxylate reductase: proC.
  L-4-Hydroxyglutamate semialdehyde => L-erythro-4-Hydroxyglutamate. L-erythro-4-Hydroxyglutamate + NADH + H+ <=> L-4-Hydroxyglutamate semialdehyde + NAD+ + H2O (R05051, EC 1.2.1.88). Catalysed by RHH-type transcriptional regulator, proline utilization regulon repressor / proline dehydrogenase / delta 1-pyrroline-5-carboxylate dehydrogenase: putA.
  L-erythro-4-Hydroxyglutamate => (4R)-4-Hydroxy-2-oxoglutarate. L-erythro-4-Hydroxyglutamate + 2-Oxoglutarate <=> (4R)-4-Hydroxy-2-oxoglutarate + L-Glutamate (R05052, EC 2.6.1.1). Catalysed by aspartate aminotransferase: PVT67_09650.
  L-1-Pyrroline-3-hydroxy-5-carboxylate => L-erythro-4-Hydroxyglutamate. L-1-Pyrroline-3-hydroxy-5-carboxylate + NAD+ + 2 H2O <=> L-erythro-4-Hydroxyglutamate + NADH + H+ (R04444, EC 1.2.1.88). Catalysed by RHH-type transcriptional regulator, proline utilization regulon repressor / proline dehydrogenase / delta 1-pyrroline-5-carboxylate dehydrogenase: putA.
  L-1-Pyrroline-3-hydroxy-5-carboxylate => L-erythro-4-Hydroxyglutamate. L-1-Pyrroline-3-hydroxy-5-carboxylate + NADP+ + 2 H2O <=> L-erythro-4-Hydroxyglutamate + NADPH + H+ (R04445, EC 1.2.1.88). Catalysed by RHH-type transcriptional regulator, proline utilization regulon repressor / proline dehydrogenase / delta 1-pyrroline-5-carboxylate dehydrogenase: putA.
  Peptide => L-Proline. Peptide + H2O <=> L-Proline + Peptide (R00135, EC 3.4.11.5). Catalysed by proline iminopeptidase: pip (PVT67_18305).

The pathway described above: Arginine and proline metabolism - Gallaecimonas kandeliae
KEGG pathway gkn00330
Class: Metabolism > Amino acid metabolism

Modules complete in this genome:
  Proline biosynthesis, glutamate => proline (M00015)
  Proline degradation, proline => glutamate (M00970)
